A KEGG organism pathway
Organism: Geobacter metallireducens (Prokaryotes > Bacteria > Thermodesulfobacteriota > Geobacter)
Derived from the reference map by orthology, which does not show that the pathway is active here.

Genes:
mraY (Gmet_0409): UDP-N-acetylmuramyl-(pentapeptide)--undecaprenyl-phosphate N-acetylmuramyl-(pentapeptide)-phosphotransferase [K01000; EC 2.7.8.13]
alr (Gmet_2908): alanine racemase [K01775; EC 5.1.1.1]
ddl_ftsQ (Gmet_0415): D-alanine--D-alanine ligase, cell division protein FtsQ fusion [K01921; EC 6.3.2.4]
murF (Gmet_0408): UDP-N-acetylmuramylalanyl-D-glutamyl-2,6-diaminopimelate--D-alanyl-D-alanine ligase [K01929; EC 6.3.2.10]
murG (Gmet_0412): UDP-N-acetylglucosamine--N-acetylmuramyl-(pentapeptide)-pyrophosphoryl-undecaprenol N-acetylglucosamine transferase [K02563; EC 2.4.1.227]

Name of this pathway: Vancomycin resistance - Geobacter metallireducens
KEGG pathway gme01502
Class: Human Diseases > Drug resistance: antimicrobial
